beta-Alanine metabolism - Frigidibacter mobilis
KEGG pathway daa00410
Organism: Frigidibacter mobilis (Prokaryotes > Bacteria > Alphaproteobacteria > Frigidibacter)
Projected from a reference pathway through KEGG orthologs, so not all of it need apply to this organism.
Class: Metabolism > Metabolism of other amino acids

[Pyrimidine degradation, uracil => beta-alanine, thymine => 3-aminoisobutanoate (module M00046, partly present)]
1) Uracil <=> 5,6-Dihydrouracil. 5,6-Dihydrouracil + NAD+ <=> Uracil + NADH + H+ (R00977, EC 1.3.1.1). Catalysed by dihydropyrimidine dehydrogenase (NAD+) subunit PreA: AKL17_3899.
2) 5,6-Dihydrouracil <=> 3-Ureidopropionate. 5,6-Dihydrouracil + H2O <=> 3-Ureidopropionate (R02269, EC 3.5.2.2). Catalysed by dihydropyrimidinase: AKL17_1988, AKL17_3088.
3) 3-Ureidopropionate <=> beta-Alanine. 3-Ureidopropionate + H2O <=> beta-Alanine + CO2 + Ammonia (R00905, EC 3.5.1.6). Catalysed by beta-ureidopropionase / N-carbamoyl-L-amino-acid hydrolase: AKL17_3842, AKL17_1987, AKL17_3087.
4) New starting compound: Thymine => (R)-5,6-Dihydrothymine. (R)-5,6-Dihydrothymine + NAD+ <=> Thymine + NADH + H+ (R11026, EC 1.3.1.1). Catalysed by dihydropyrimidine dehydrogenase (NAD+) subunit PreA: AKL17_3899.
5) (R)-5,6-Dihydrothymine => (R)-3-Ureidoisobutyrate. (R)-5,6-Dihydrothymine + H2O <=> (R)-3-Ureidoisobutyrate (R03055, EC 3.5.2.2). Catalysed by dihydropyrimidinase: AKL17_1988, AKL17_3088.
6) (R)-3-Ureidoisobutyrate => (R)-3-Amino-2-methylpropanoate. (R)-3-Ureidoisobutyrate + H2O <=> (R)-3-Amino-2-methylpropanoate + CO2 + Ammonia (R04666, EC 3.5.1.6). Catalysed by beta-ureidopropionase / N-carbamoyl-L-amino-acid hydrolase: AKL17_3842, AKL17_1987, AKL17_3087.

[Further reactions]
  Propenoyl-CoA <=> 3-Hydroxypropionyl-CoA. 3-Hydroxypropionyl-CoA <=> Propenoyl-CoA + H2O (R03045, EC 4.2.1.17). Catalysed by 3-hydroxyacyl-CoA dehydrogenase / enoyl-CoA hydratase / 3-hydroxybutyryl-CoA epimerase: AKL17_3430.
  3-Oxopropanoate => Acetyl-CoA. 3-Oxopropanoate + CoA + NAD+ <=> Acetyl-CoA + CO2 + NADH + H+ (R00705, EC 1.2.1.18, 1.2.1.27). Catalysed by malonate-semialdehyde dehydrogenase (acetylating) / methylmalonate-semialdehyde dehydrogenase: AKL17_1784.
  3-Oxopropanoate => Acetyl-CoA. 3-Oxopropanoate + CoA + NADP+ <=> Acetyl-CoA + CO2 + NADPH + H+ (R00706, EC 1.2.1.18). Catalysed by malonate-semialdehyde dehydrogenase (acetylating) / methylmalonate-semialdehyde dehydrogenase: AKL17_1784.
  3-Oxopropanoate <=> beta-Alanine. L-Alanine + 3-Oxopropanoate <=> Pyruvate + beta-Alanine (R00907, EC 2.6.1.18). Catalysed by beta-alanine--pyruvate transaminase: AKL17_1980.
  beta-Alanine <=> 3-Oxopropanoate. beta-Alanine + 2-Oxoglutarate <=> 3-Oxopropanoate + L-Glutamate (R00908, EC 2.6.1.19). Catalysed by 4-aminobutyrate aminotransferase: AKL17_2036.
  Malonyl-CoA => Acetyl-CoA. Malonyl-CoA <=> Acetyl-CoA + CO2 (R00233, EC 4.1.1.9). Catalysed by malonyl-CoA decarboxylase: AKL17_1381.
  3-Aminopropanal => beta-Alanine. 3-Aminopropanal + NAD+ + H2O <=> beta-Alanine + NADH + H+ (R00904, EC 1.2.1.3). Catalysed by aldehyde dehydrogenase (NAD+): AKL17_3216, AKL17_4669, AKL17_1124, AKL17_0827, AKL17_3300, AKL17_3304, AKL17_4360.
  4-Aminobutyraldehyde => 4-Aminobutanoate. 4-Aminobutyraldehyde + NAD+ + H2O <=> 4-Aminobutanoate + NADH + H+ (R02549, EC 1.2.1.19, 1.2.1.3). Catalysed by aldehyde dehydrogenase (NAD+): AKL17_3216, AKL17_4669, AKL17_1124, AKL17_0827, AKL17_3300, AKL17_3304, AKL17_4360; aminobutyraldehyde dehydrogenase: AKL17_2044.
